Hypericibacter-adhaerens (paromita98/RECONSTRUCTION-OF-GENOME-SCALE-METABOLIC-MODEL): D-galactose degradation IV
Organism: Hypericibacter adhaerens
26 reactions and 6 genes.

reaction | equation | compartment | EC | gene rule | PMID
Glycerol:NAD+ oxidoreductase | NAD + Glycerol <-> H+ + NADH + D-Glyceraldehyde | cytosol | 1.1.1.21, 1.1.1.139 | NZ_CP042582_1_1403109_1404215 or NZ_CP042582_1_4538686_4539510 or NZ_CP042582_1_4682220_4681402 | -
Glycerol:NADP+ oxidoreductase | NADP + Glycerol <-> H+ + NADPH + D-Glyceraldehyde | cytosol | 1.1.1.21, 1.1.1.139 | NZ_CP042582_1_2697268_2696261 or NZ_CP042582_1_4538686_4539510 or NZ_CP042582_1_4682220_4681402 | -
Xylitol:NADP+ oxidoreductase | NADP + Xylitol <-> H+ + NADPH + Xylose | cytosol | 1.1.1.21, 1.1.1.139 | NZ_CP042582_1_4538686_4539510 or NZ_CP042582_1_4682220_4681402 | -
L-Arabitol:NAD+ 1-oxidoreductase | NAD + L-Lyxitol <-> H+ + NADH + L-Arabinose | cytosol | 1.1.1.21, 1.1.1.139 | NZ_CP042582_1_4538686_4539510 or NZ_CP042582_1_4682220_4681402 | -
L-Arabitol:NADP+ 1-oxidoreductase | NADP + L-Lyxitol <-> H+ + NADPH + L-Arabinose | cytosol | 1.1.1.21, 1.1.1.139 | NZ_CP042582_1_4538686_4539510 or NZ_CP042582_1_4682220_4681402 | -
D-Glucitol:NADP+ 1-oxidoreductase | NADP + Sorbitol <-> H+ + D-Glucose + NADPH | cytosol | 1.1.1.21, 1.1.1.139 | NZ_CP042582_1_4538686_4539510 or NZ_CP042582_1_4682220_4681402 | -
Propane-1,2-diol:NAD+ 1-oxidoreductase | NADP + 1,2-Propanediol <-> H+ + NADPH + Lactaldehyde | cytosol | 1.1.1.55 | NZ_CP042582_1_2697310_2696267 or NZ_CP042582_1_4538686_4539510 or NZ_CP042582_1_4682220_4681402 | -
Lactaldehyde:NAD+ 1-oxidoreductase | NAD + Lactaldehyde <-> H+ + NADH + 2-Oxopropanal | cytosol | 1.1.1.21, 1.1.1.139 | NZ_CP042582_1_4538686_4539510 or NZ_CP042582_1_4682220_4681402 | -
(R)-Lactaldehyde:NAD+ oxidoreductase | NAD + D-Lactaldehyde <-> H+ + NADH + 2-Oxopropanal | cytosol | 1.1.1.21, 1.1.1.139 | NZ_CP042582_1_4682202_4681402 | -
Lactaldehyde:NAD+ 1-oxidoreductase | NAD + L-Lactaldehyde <-> H+ + NADH + 2-Oxopropanal | cytosol | 1.1.1.21, 1.1.1.139 | NZ_CP042582_1_4538686_4539510 or NZ_CP042582_1_4682220_4681402 | -
Alditol:NAD+ 1-oxidoreductase | NAD + Alditol <-> H+ + NADH + Aldose | cytosol | 1.1.1.21, 1.1.1.139 | NZ_CP042582_1_4538686_4539510 or NZ_CP042582_1_4682220_4681402 | -
Alditol:NADP+ 1-oxidoreductase | NADP + Alditol <-> H+ + NADPH + Aldose | cytosol | 1.1.1.21, 1.1.1.139 | NZ_CP042582_1_4538686_4539510 or NZ_CP042582_1_4682220_4681402 | -
galactitol:NAD+ 1-oxidoreductase | H+ + NADH + Galactose <-> NAD + Dulcose | cytosol | 1.1.1.21, 1.1.1.139 | NZ_CP042582_1_4538686_4539510 or NZ_CP042582_1_4682220_4681402 | -
galactitol:NADP+ 1-oxidoreductase | H+ + NADPH + Galactose <-> NADP + Dulcose | cytosol | 1.1.1.21, 1.1.1.139 | NZ_CP042582_1_4538686_4539510 or NZ_CP042582_1_4682220_4681402 | -
galactitol:NAD+ 1-oxidoreductase | H+ + NADH + beta D-Galactose <-> NAD + Dulcose | cytosol | 1.1.1.21, 1.1.1.139 | NZ_CP042582_1_4538686_4539510 or NZ_CP042582_1_4682220_4681402 | -
galactitol:NAD+ 1-oxidoreductase | H+ + NADH + alpha-D-Galactose <-> NAD + Dulcose | cytosol | 1.1.1.21, 1.1.1.139 | NZ_CP042582_1_4538686_4539510 or NZ_CP042582_1_4682220_4681402 | -
galactitol:NADP+ 1-oxidoreductase | H+ + NADPH + beta D-Galactose <-> NADP + Dulcose | cytosol | 1.1.1.21, 1.1.1.139 | NZ_CP042582_1_4538686_4539510 or NZ_CP042582_1_4682220_4681402 | -
galactitol:NADP+ 1-oxidoreductase | H+ + NADPH + alpha-D-Galactose <-> NADP + Dulcose | cytosol | 1.1.1.21, 1.1.1.139 | NZ_CP042582_1_4538686_4539510 or NZ_CP042582_1_4682220_4681402 | -
xylitol:NADP+ oxidoreductase | NADP + Xylitol <-> H+ + NADPH + alpha-D-Xylose | cytosol | 1.1.1.21, 1.1.1.139 | NZ_CP042582_1_4538686_4539510 or NZ_CP042582_1_4682220_4681402 | -
xylitol:NADP+ oxidoreductase | NADP + Xylitol <-> H+ + NADPH + beta-D-Xylose | cytosol | 1.1.1.21, 1.1.1.139 | NZ_CP042582_1_4538686_4539510 or NZ_CP042582_1_4682220_4681402 | -
L-Arabitol:NAD+ 1-oxidoreductase | NAD + L-Lyxitol <-> H+ + NADH + beta-L-Arabinose | cytosol | 1.1.1.21, 1.1.1.139 | NZ_CP042582_1_4538686_4539510 or NZ_CP042582_1_4682220_4681402 | -
L-Arabitol:NADP+ 1-oxidoreductase | NADP + L-Lyxitol <-> H+ + NADPH + beta-L-Arabinose | cytosol | 1.1.1.21, 1.1.1.139 | NZ_CP042582_1_4538686_4539510 or NZ_CP042582_1_4682220_4681402 | -
L-Arabitol:NAD+ 1-oxidoreductase | NAD + L-Lyxitol <-> H+ + NADH + alpha-L-Arabinose | cytosol | 1.1.1.21, 1.1.1.139 | NZ_CP042582_1_4538686_4539510 or NZ_CP042582_1_4682220_4681402 | -
L-Arabitol:NADP+ 1-oxidoreductase | NADP + L-Lyxitol <-> H+ + NADPH + alpha-L-Arabinose | cytosol | 1.1.1.21, 1.1.1.139 | NZ_CP042582_1_4538686_4539510 or NZ_CP042582_1_4682220_4681402 | -
Propane-1,2-diol:NAD+ 1-oxidoreductase | NADP + (2S)-propane-1,2-diol <-> H+ + NADPH + L-Lactaldehyde | cytosol | 1.1.1.55 | NZ_CP042582_1_2697310_2696267 or NZ_CP042582_1_4538686_4539510 or NZ_CP042582_1_4682220_4681402 | -
Propane-1,2-diol:NAD+ 1-oxidoreductase | NADP + (R)-1,2-Propanediol <-> H+ + NADPH + D-Lactaldehyde | cytosol | 1.1.1.21, 1.1.1.139 | NZ_CP042582_1_4538686_4539510 or NZ_CP042582_1_4682220_4681402 | -